Pathway: ABC transporters - Liquorilactobacillus mali
KEGG pathway lmal02010
Organism: Liquorilactobacillus mali (Prokaryotes > Bacteria > Bacilli > Liquorilactobacillus)
Derived from the reference map by orthology, which does not show that the pathway is active here.
Only part of this genome's gene assignments is listed here.
Class: Environmental Information Processing > Membrane transport

The ATP-binding cassette (ABC) transporters form one of the largest known protein families, and are widespread in bacteria, archaea, and eukaryotes. They couple ATP hydrolysis to active transport of a wide variety of substrates such as ions, sugars, lipids, sterols, peptides, proteins, and drugs. The structure of a prokaryotic ABC transporter usually consists of three components; typically two integral membrane proteins each having six transmembrane segments, two peripheral proteins that bind and hydrolyze ATP, and a periplasmic (or lipoprotein) substrate-binding protein. Many of the genes for the three components form operons as in fact observed in many bacterial and archaeal genomes. On the other hand, in a typical eukaryotic ABC transporter, the membrane spanning protein and the ATP-binding protein are fused, forming a multi-domain protein with the membrane-spanning domain (MSD) and the nucleotide-binding domain (NBD).

## Interactions and regulation (reference wiring, genes placed by orthology)
- Key: -> activation, -| inhibition, => induced expression, =| repressed expression, --- binding, -+- dissociation, ..> indirect effect, -/- lost interaction, ... state change.
- Orthophosphate is linked to the complex of pstB/LM596_08940 [pstB] + pstA + pstC (relation type not given)
- L-Glutamine is linked to the complex of LM596_09640 [glnQ] + LM596_09635 [glnH] (relation type not given)
- Teichoic acid is linked to LM596_09160 [tagH] (relation type not given)
- Alkanesulfonate is linked to the complex of LM596_06160 [ssuB]/LM596_08405 [ssuB] + LM596_06165 [ssuC]/LM596_08410 [ssuC] + LM596_06170 [ssuA]/LM596_08400 [ssuA] (relation type not given)
- L-Aspartate/L-Glutamate/L-Glutamine is linked to the complex of LM596_01250 [peb1B]/LM596_01255 [peb1B] + LM596_01240 [peb1C] (relation type not given)
- Spermidine/Putrescine is linked to the complex of LM596_09500 [potA] + LM596_09495 [potB] (relation type not given)
- L-Cystine is linked to the complex of LM596_02110 [tcyC] + LM596_02115 [tcyA] (relation type not given)
- L-Arginine/L-Lysine/L-Histidine is linked to LM596_07980 [artR]/LM596_09275 [artR] (relation type not given)
- Betaine/Choline/L-Proline is linked to LM596_12495 [opuA] (relation type not given)
- D-Methionine is linked to LM596_03945 [metN] (relation type not given)
- Oligopeptide is linked to the complex of LM596_01275 [oppC] + LM596_01265 [oppA] group (LM596_01265 [oppA], LM596_02235 [oppA], LM596_02320 [oppA], LM596_05680 [oppA], LM596_11420 [oppA]) (relation type not given)
- Adenosine/Inosine/Uridine is linked to the complex of LM596_11655 [nupC] + LM596_11665 [nupA] + LM596_11660 [nupB] (relation type not given)
- Biotin is linked to LM596_01910 [ecfT]/LM596_04780 [ecfT] (relation type not given)
- sn-Glycerol 3-phosphate is linked to LM596_10685 [ugpC]/LM596_10730 [ugpC] (relation type not given)

## Genes
- LM596_08940: phosphate ABC transporter ATP-binding protein [K02036; EC 7.3.2.1]
- pstB (LM596_08945): phosphate ABC transporter ATP-binding protein [K02036; EC 7.3.2.1]
- pstC (LM596_08955): phosphate transport system permease protein [K02037]
- pstA (LM596_08950): phosphate transport system permease protein [K02038]
- LM596_03945: methionine ABC transporter ATP-binding protein [K02071]
- LM596_02115: transporter substrate-binding domain-containing protein [K02424]
- LM596_10685: ABC transporter ATP-binding protein [K05816; EC 7.6.2.10]
- LM596_10730: ABC transporter ATP-binding protein [K05816; EC 7.6.2.10]
- LM596_12495: ABC transporter ATP-binding protein [K05847; EC 7.6.2.9]
- LM596_09160: ATP-binding cassette domain-containing protein [K09693; EC 7.5.2.4]
- LM596_11145: ATP-binding cassette domain-containing protein [K09812]
- LM596_02110: amino acid ABC transporter ATP-binding protein [K10010; EC 7.4.2.1]
- LM596_09635: ABC transporter permease subunit [K10036]
- LM596_09640: amino acid ABC transporter ATP-binding protein [K10038; EC 7.4.2.1]
- LM596_01250: amino acid ABC transporter permease [K10040]
- LM596_01255: amino acid ABC transporter permease [K10040]
- LM596_01240: amino acid ABC transporter ATP-binding protein [K10041; EC 7.4.2.1]
- LM596_05755: ABC transporter permease [K11051]
- LM596_09495: ABC transporter permease [K11071]
- LM596_09500: ABC transporter ATP-binding protein [K11072; EC 7.6.2.11]
- LM596_06170: aliphatic sulfonate ABC transporter substrate-binding protein [K15553]
- LM596_08400: ABC transporter substrate-binding protein [K15553]
- LM596_06165: ABC transporter permease subunit [K15554]
- LM596_08410: ABC transporter permease subunit [K15554]
- LM596_06160: ABC transporter ATP-binding protein [K15555; EC 7.6.2.14]
- LM596_08405: ABC transporter ATP-binding protein [K15555; EC 7.6.2.14]
- LM596_01265: peptide ABC transporter substrate-binding protein [K15580]
- LM596_02235: peptide ABC transporter substrate-binding protein [K15580]
- LM596_02320: peptide ABC transporter substrate-binding protein [K15580]
- LM596_05680: peptide ABC transporter substrate-binding protein [K15580]
- LM596_11420: peptide ABC transporter substrate-binding protein [K15580]
- LM596_01275: ABC transporter permease [K15582]
- cydC (LM596_11510): ATP-binding cassette, subfamily C, bacterial CydC [K16012]
- cydD (LM596_11515): ATP-binding cassette, subfamily C, bacterial CydD [K16013]
- LM596_01910: energy-coupling factor transporter transmembrane protein EcfT [K16785]
- LM596_04780: energy-coupling factor transporter transmembrane protein EcfT [K16785]
- LM596_00265: ABC transporter ATP-binding protein [K18888]
- LM596_09345: ABC transporter ATP-binding protein [K18890]
- LM596_09225: ABC transporter ATP-binding protein [K18892]
- abc-f (LM596_01990): lincosamide and streptogramin A transport system ATP-binding/permease protein [K19350]
- LM596_07980: amino acid ABC transporter ATP-binding protein [K23060; EC 7.4.2.1]
- LM596_09275: amino acid ABC transporter ATP-binding protein [K23060; EC 7.4.2.1]
- LM596_11660: ABC transporter permease [K23535]
- LM596_11655: ABC transporter permease [K23536]
- LM596_11665: ABC transporter ATP-binding protein [K23537]
